Organism: Pseudomonas spelaei. Proteins placed by automatic annotation (unreviewed entries).

Sub-pathway: AMP from ADP
Step 1 of 1: adenylate kinase (EC 2.7.4.3). Genes: adk (GNF76_02690, A0A6I3VZ50)
  AMP + ATP = 2 ADP [RHEA:12973]

Sub-pathway: AMP from adenine
Step 1 of 1: adenine phosphoribosyltransferase (EC 2.4.2.7). Genes: apt (GNF76_10215, A0A6I3W9Q8)
  AMP + diphosphate = 5-phospho-alpha-D-ribose 1-diphosphate + adenine [RHEA:16609]

Pathway: AMP biosynthesis via salvage pathway (purine metabolism) in Pseudomonas spelaei.
